MapMan bin: Solute transport > primary active transport > V-type ATPase complex > peripheral V1 subcomplex
Species: Allium sativum
Database: MapMan bin assignment (PLAZA 5.0)
Identifier: 24.1.1.2
Parent bin: Solute transport > primary active transport > V-type ATPase complex
Child terms with annotated genes: Solute transport > primary active transport > V-type ATPase complex > peripheral V1 subcomplex > subunit A (1); Solute transport > primary active transport > V-type ATPase complex > peripheral V1 subcomplex > subunit B (3); Solute transport > primary active transport > V-type ATPase complex > peripheral V1 subcomplex > subunit C (4); Solute transport > primary active transport > V-type ATPase complex > peripheral V1 subcomplex > subunit D (4); Solute transport > primary active transport > V-type ATPase complex > peripheral V1 subcomplex > subunit E (12); Solute transport > primary active transport > V-type ATPase complex > peripheral V1 subcomplex > subunit F (5); Solute transport > primary active transport > V-type ATPase complex > peripheral V1 subcomplex > subunit G (5); Solute transport > primary active transport > V-type ATPase complex > peripheral V1 subcomplex > subunit H (1)

Solute transport > primary active transport > V-type ATPase complex > peripheral V1 subcomplex > subunit A (1):
- Asa8G03504

Solute transport > primary active transport > V-type ATPase complex > peripheral V1 subcomplex > subunit B (3):
- Asa7G05474
- Asa6G05914
- Asa7G05479

Solute transport > primary active transport > V-type ATPase complex > peripheral V1 subcomplex > subunit C (4):
Asa2G06584 Asa5G01794 Asa2G06704 Asa0G04672

Solute transport > primary active transport > V-type ATPase complex > peripheral V1 subcomplex > subunit D (4):
- Asa4G01490
- Asa4G02890
- Asa4G02891
- Asa5G03388

Solute transport > primary active transport > V-type ATPase complex > peripheral V1 subcomplex > subunit E (12):
Asa7G03084, Asa6G05108, Asa5G02574, Asa4G00808, Asa7G01588, Asa6G05428, Asa6G01841, Asa3G01565, Asa2G05441, Asa8G00021, Asa1G04500, Asa2G02433

Solute transport > primary active transport > V-type ATPase complex > peripheral V1 subcomplex > subunit F (5):
- Asa2G05712
- Asa5G00909
- Asa5G02418
- Asa4G03979
- Asa7G03937

Solute transport > primary active transport > V-type ATPase complex > peripheral V1 subcomplex > subunit G (5):
Asa2G05163, Asa3G02186, Asa4G03956, Asa7G01254, Asa8G02892

Solute transport > primary active transport > V-type ATPase complex > peripheral V1 subcomplex > subunit H (1):
Asa1G02220
